Archaeal ribosomal proteins in Maioricimonas rarisocia Mal4

Genome GCF_007747795.1 (Planctomycetota); 1 of 33 orthologous groups present.

- RPS27A, Ribosomal protein S27E (COG2051): Mal4_RS05455 (WP_197444114.1, 543 aa)
Not found in this genome: Rpl7Ae (COG1358), RPP1A (COG2058), RPL13 (COG4352), RPL14A (COG2163), RPL15A (COG1632), RPL18A (COG1727), RPL19A (COG2147), RPL20A (COG2157), RPL21A (COG2139), RPL24A (COG2075), RPL30E (COG1911), RPL31A (COG2097), Rpl32e (COG1717), RPL34A (COG2174), Rpl35A (COG2451), RPL43A (COG1997), RPL37A (COG2126), RPL39 (COG2167), RPL40A (COG1552), RPL42A (COG1631), RPS3A (COG1890), RPS4A (COG1471), RPS6A (COG2125), RPS8A (COG2007), RPS17A (COG1383), RPS19A (COG2238), RPS24A (COG2004), RPS25 (COG4901), RPS26B (COG4830), RPS27ae (COG1998), RPS28A (COG2053), RPS30 (COG4919)
